A KEGG organism pathway
Organism: Comamonas antarctica (Prokaryotes > Bacteria > Betaproteobacteria > Comamonas)
Projected from a reference pathway through KEGG orthologs, so not all of it need apply to this organism.

Reaction sequence 1 (genes listed for only part of it):
1. Catechol => cis,cis-Muconate. Reaction R00817. No gene is listed for this step.
2. cis,cis-Muconate <=> (S)-5-Oxo-2,5-dihydrofuran-2-acetate (R06989, EC 5.5.1.1). Catalysed by muconate cycloisomerase: HUK68_04080.
3. (S)-5-Oxo-2,5-dihydrofuran-2-acetate <=> 2-Oxo-2,3-dihydrofuran-5-acetate (R06990, EC 5.3.3.4). Catalysed by muconolactone D-isomerase: catC (HUK68_04085).
4. 2-Oxo-2,3-dihydrofuran-5-acetate => 3-Oxoadipate. 2-Oxo-2,3-dihydrofuran-5-acetate + H2O <=> 3-Oxoadipate (R02991, EC 3.1.1.24). Catalysed by 3-oxoadipate enol-lactonase: HUK68_04095, HUK68_19730.

Further reactions:
- 2-Hydroxycyclohexane-1-carbonyl-CoA => 2-Oxocyclohexane-1-carbonyl-CoA. 2-Hydroxycyclohexane-1-carbonyl-CoA + NAD+ <=> 2-Oxocyclohexane-1-carbonyl-CoA + NADH + H+ (R05582, EC 1.1.1.-). Catalysed by 2-hydroxycyclohexanecarboxyl-CoA dehydrogenase: HUK68_17600.
- Cyclohexane-1-carboxylate => trans-4-Hydroxycyclohexanecarboxylate. Cyclohexane-1-carboxylate + 2 Reduced ferredoxin + Oxygen + 2 H+ <=> trans-4-Hydroxycyclohexanecarboxylate + 2 Oxidized ferredoxin + H2O (R13327, EC 1.14.15.40). Catalysed by ferredoxin, 2Fe-2S: fdx (HUK68_08900).
- 2-Hydroxymuconate <=> gamma-Oxalocrotonate (R03966, EC 5.3.2.6). Catalysed by 4-oxalocrotonate tautomerase: HUK68_00965.
- 3-Oxoadipyl-CoA => Succinyl-CoA + Acetyl-CoA. Succinyl-CoA + Acetyl-CoA <=> CoA + 3-Oxoadipyl-CoA (R00829, EC 2.3.1.16, 2.3.1.174). Catalysed by acetyl-CoA acyltransferase: HUK68_02080, HUK68_08215, HUK68_08970, HUK68_19865; 3-oxoadipyl-CoA thiolase: pcaF (HUK68_08845).
- 2-Carboxy-2,5-dihydro-5-oxofuran-2-acetate <=> 2-Oxo-2,3-dihydrofuran-5-acetate. 2-Carboxy-2,5-dihydro-5-oxofuran-2-acetate <=> 2-Oxo-2,3-dihydrofuran-5-acetate + CO2 (R03470, EC 4.1.1.44). Catalysed by 4-carboxymuconolactone decarboxylase: HUK68_19260.
- 3,4-Dihydroxybenzoate => 4-Carboxy-2-hydroxymuconate semialdehyde. 3,4-Dihydroxybenzoate + Oxygen <=> 4-Carboxy-2-hydroxymuconate semialdehyde (R01632, EC 1.13.11.8). Catalysed by protocatechuate 4,5-dioxygenase, alpha chain: ligA (HUK68_10980); protocatechuate 4,5-dioxygenase, beta chain: HUK68_10975.
- Parapyruvate => Pyruvate. Parapyruvate <=> 2 Pyruvate (R00008, EC 4.1.3.17). Catalysed by 4-hydroxy-4-methyl-2-oxoglutarate aldolase: ligK (HUK68_10990), HUK68_18420, HUK68_22525, HUK68_22805.
- 4-Hydroxybenzoate <=> 3,4-Dihydroxybenzoate. 4-Hydroxybenzoate + Oxygen + NADPH + H+ <=> 3,4-Dihydroxybenzoate + NADP+ + H2O (R01298, EC 1.14.13.2). Catalysed by p-hydroxybenzoate 3-monooxygenase: pobA (HUK68_10940).
- 3-Hydroxypimeloyl-CoA => 3-Oxopimeloyl-CoA. 3-Hydroxypimeloyl-CoA + NAD+ <=> 3-Oxopimeloyl-CoA + NADH + H+ (R05305, EC 1.1.1.35). Catalysed by 3-hydroxyacyl-CoA dehydrogenase: HUK68_02075, HUK68_08210, HUK68_08965, HUK68_19870.
- 3-Oxopimeloyl-CoA => Glutaryl-CoA. 3-Oxopimeloyl-CoA + CoA <=> Glutaryl-CoA + Acetyl-CoA (R05586, EC 2.3.1.16). Catalysed by acetyl-CoA acyltransferase: HUK68_02080, HUK68_08215, HUK68_08970, HUK68_19865.
- Glutaryl-CoA => Crotonoyl-CoA. Glutaryl-CoA + Electron-transferring flavoprotein <=> Crotonoyl-CoA + Reduced electron-transferring flavoprotein + CO2 (R02488, EC 1.3.8.6). Catalysed by glutaryl-CoA dehydrogenase: HUK68_04070.
- Crotonoyl-CoA => (S)-3-Hydroxybutanoyl-CoA. (S)-3-Hydroxybutanoyl-CoA <=> Crotonoyl-CoA + H2O (R03026, EC 4.2.1.17). Catalysed by enoyl-CoA hydratase: HUK68_02640.
- (S)-3-Hydroxybutanoyl-CoA => Acetoacetyl-CoA. (S)-3-Hydroxybutanoyl-CoA + NADP+ <=> Acetoacetyl-CoA + NADPH + H+ (R01976, EC 1.1.1.157). Catalysed by 3-hydroxybutyryl-CoA dehydrogenase: HUK68_01625.
- Acetoacetyl-CoA => Acetyl-CoA. 2 Acetyl-CoA <=> CoA + Acetoacetyl-CoA (R00238, EC 2.3.1.16, 2.3.1.9). Catalysed by acetyl-CoA C-acetyltransferase: HUK68_04035, HUK68_09550, HUK68_16980, HUK68_19040; acetyl-CoA acyltransferase: HUK68_02080, HUK68_08215, HUK68_08970, HUK68_19865.
- 2-Hydroxy-2-hydropyrone-4,6-dicarboxylate => 2-Pyrone-4,6-dicarboxylate. 2-Hydroxy-2-hydropyrone-4,6-dicarboxylate + NAD+ <=> 2-Pyrone-4,6-dicarboxylate + NADH + H+ (R04278, EC 1.1.1.312). Catalysed by 2-hydroxy-4-carboxymuconate semialdehyde hemiacetal dehydrogenase: HUK68_10970.
- 2-Pyrone-4,6-dicarboxylate => (1E)-4-Oxobut-1-ene-1,2,4-tricarboxylate. 2-Pyrone-4,6-dicarboxylate + H2O <=> (1E)-4-Oxobut-1-ene-1,2,4-tricarboxylate (R04277, EC 3.1.1.57). Catalysed by 2-pyrone-4,6-dicarboxylate lactonase: HUK68_10985.
- (1E)-4-Oxobut-1-ene-1,2,4-tricarboxylate => 4-Carboxy-4-hydroxy-2-oxoadipate. 4-Carboxy-4-hydroxy-2-oxoadipate <=> (1E)-4-Oxobut-1-ene-1,2,4-tricarboxylate + H2O (R04478, EC 4.2.1.83). Catalysed by 4-oxalmesaconate hydratase: HUK68_10995.
- 4-Carboxy-4-hydroxy-2-oxoadipate <=> Oxaloacetate + Pyruvate (R00350, EC 4.1.3.17). Catalysed by 4-hydroxy-4-methyl-2-oxoglutarate aldolase: ligK, HUK68_18420, HUK68_22525, HUK68_22805.
- (1E)-4-Oxobut-1-ene-1,2,4-tricarboxylate <=> (1E,3E)-4-Hydroxybuta-1,3-diene-1,2,4-tricarboxylate (R07839, EC 5.3.2.8). Catalysed by 4-oxalomesaconate tautomerase: HUK68_11005.
- 2-Hydroxy-2-hydropyrone-4,6-dicarboxylate => 2-Pyrone-4,6-dicarboxylate. 2-Hydroxy-2-hydropyrone-4,6-dicarboxylate + NADP+ <=> 2-Pyrone-4,6-dicarboxylate + NADPH + H+ (R04279, EC 1.1.1.312). Catalysed by 2-hydroxy-4-carboxymuconate semialdehyde hemiacetal dehydrogenase: HUK68_10970.

Other genes on the map:
- HUK68_08835: 3-oxoacid CoA-transferase subunit
- HUK68_08840: 3-oxoacid CoA-transferase subunit
- HUK68_02960: fumarylacetoacetate hydrolase family protein
- HUK68_18725: fumarylacetoacetate hydrolase family protein

The pathway described above: Benzoate degradation - Comamonas antarctica
KEGG pathway aant00362
Class: Metabolism > Xenobiotics biodegradation and metabolism
